Organism: Secale cereale
Source: MapMan bin assignment (PLAZA 5.0)

Glycinebetaine biosynthesis (5):
GWHGASIY033996, GWHGASIY009195, GWHGASIY006360, GWHGASIY040643, GWHGASIY025165

MapMan bin: Secondary metabolism > betaines
Identifier: 9.3
Parent bin: Secondary metabolism
Child terms with annotated genes: Secondary metabolism > betaines > glycinebetaine biosynthesis (5)
